GAPFILLING (hanpo-GEM): Synthesis and degradation of ketone bodies
Organism: Ogataea polymorpha
6 reactions and 3 genes.

1. acetyl-CoA C-acetyltransferase, EC 2.3.1.9
   2 acetyl-CoA <=> acetoacetyl-CoA + CoA  (cytoplasm)
   Genes: Hanpo2_16634
   Note: Included by getModelFromHomology

2. hydroxymethylglutaryl CoA synthase, EC 2.3.3.10
   acetoacetyl-CoA + acetyl-CoA + H2O => 3-hydroxy-3-methylglutaryl-CoA + CoA + H+  (cytoplasm)
   Genes: Hanpo2_16399
   Note: Included by getModelFromHomology

3. acetyl-CoA C-acetyltransferase, EC 2.3.1.9
   2 acetyl-CoA <=> acetoacetyl-CoA + CoA  (mitochondrion)
   Genes: Hanpo2_16634
   Note: Included by getModelFromHomology

4. hydroxymethylglutaryl CoA synthase, EC 2.3.3.10
   acetoacetyl-CoA + acetyl-CoA + H2O => 3-hydroxy-3-methylglutaryl-CoA + CoA + H+  (mitochondrion)
   Genes: Hanpo2_16399
   Note: Included by getModelFromHomology

5. acetyl-CoA C-acetyltransferase, EC 2.3.1.9
   2 acetyl-CoA => acetoacetyl-CoA + CoA  (cytoplasm)
   Genes: Hanpo2_16634 or Hanpo2_16634 or Hanpo2_16634 or Hanpo2_93183 or Hanpo2_16634 or Hanpo2_93183
   Note: Included by getModelFromHomology

6. acetyl-CoA C-acetyltransferase, EC 2.3.1.9
   2 acetyl-CoA => acetoacetyl-CoA + CoA  (mitochondrion)
   Genes: Hanpo2_16634 or Hanpo2_16634 or Hanpo2_16634 or Hanpo2_93183 or Hanpo2_16634 or Hanpo2_93183
   Note: Included by getModelFromHomology